Organism: Thermobispora bispora DSM 43833, genome GCF_000092645.1 (Actinomycetota); 11 of 18 orthologous groups of one pathway present.

- Pgi, Glucose-6-phosphate isomerase (COG0166; EC 5.3.1.9): TBIS_RS09815 (WP_013132227.1, 547 aa)
- PfkA, 6-phosphofructokinase, ATP- or PPi-dependent (COG0205; EC 2.7.1.11;EC 2.7.1.90): TBIS_RS06640 (WP_013131577.1, 341 aa)
- RbsK, 6-phosphofructokinase, ribokinase family (COG0524; EC 2.7.1.11): TBIS_RS06440 (WP_013131538.1, 328 aa), TBIS_RS10690 (WP_013132392.1, 312 aa), TBIS_RS11815 (WP_013132622.1, 297 aa), TBIS_RS12830 (WP_013132823.1, 311 aa), TBIS_RS15285 (WP_013133306.1, 314 aa)
- Fba, Fructose bisphosphate aldolase, class II (COG0191; EC 4.1.2.13): TBIS_RS00905 (WP_013130443.1, 340 aa)
- FbaB, Fructose bisphosphate aldolase, class IA (COG1830; EC 4.1.2.13): TBIS_RS05985 (WP_013131452.1, 295 aa), TBIS_RS15280 (WP_013133305.1, 295 aa)
- TpiA, Triosephosphate isomerase (COG0149; EC 5.3.1.1): TBIS_RS19835 (WP_013132236.1, 260 aa)
- GapA, Glyceraldehyde-3-phosphate dehydrogenase (COG0057; EC 1.2.1.12): TBIS_RS09870 (WP_013132238.1, 334 aa)
- Pgk, 3-phosphoglycerate kinase (COG0126; EC 2.7.2.3): TBIS_RS19840 (WP_013132237.1, 395 aa)
- GpmA, Phosphoglycerate mutase, BPG-dependent (COG0588; EC 5.4.2.11): TBIS_RS02480 (WP_013130757.1, 247 aa)
- Eno, Enolase (COG0148; EC 4.2.1.11): TBIS_RS15555 (WP_013133359.1, 426 aa)
- PykF, Pyruvate kinase (COG0469; EC 2.7.1.40): TBIS_RS07295 (WP_013131712.1, 474 aa)
Not found in this genome: Glk (COG0837), Hxk (COG5026), OxdD (COG2140), Pfk2 (COG4809), Fba1 (COG3588), GpmI (COG0696), ApgM (COG3635)

Pathway or system: Glycolysis.
